# Protein modification > glycosylation > N-linked glycosylation > dolichol-phosphate-linked oligosaccharide precursor assembly > alpha-1,3-glucosyltransferase (ALG8)

Organism: Trifolium pratense
Source: MapMan bin assignment (PLAZA 5.0)

Genes assigned to this bin (1):
- TPR.G9570

Identifier: 18.1.1.4.10
Parent bin: Protein modification > glycosylation > N-linked glycosylation > dolichol-phosphate-linked oligosaccharide precursor assembly
